Organism: Segetibacter aerophilus. Proteins placed by automatic annotation (unreviewed entries).

Sub-pathway: chorismate from D-erythrose 4-phosphate and phosphoenolpyruvate
Step 3 of 7: 3-dehydroquinate dehydratase (EC 4.2.1.10). Genes: aroQ (SAE01_13740, A0A512BAA1)
  3-dehydroquinate = 3-dehydroshikimate + H2O [RHEA:21096]
Step 5 of 7: shikimate kinase (EC 2.7.1.71). Genes: aroK (SAE01_37670, A0A512BH28)
  shikimate + ATP = 3-phosphoshikimate + ADP + H(+) [RHEA:13121]
Step 6 of 7: 3-phosphoshikimate 1-carboxyvinyltransferase (EC 2.5.1.19). Genes: aroA (SAE01_33420, A0A512BFW1)
  3-phosphoshikimate + phosphoenolpyruvate = 5-O-(1-carboxyvinyl)-3-phosphoshikimate + phosphate [RHEA:21256]
Step 7 of 7: chorismate synthase (EC 4.2.3.5). Genes: aroC (SAE01_33410, A0A512BG37)
  5-O-(1-carboxyvinyl)-3-phosphoshikimate = chorismate + phosphate [RHEA:21020]

Pathway: chorismate biosynthesis (metabolic intermediate biosynthesis) in Segetibacter aerophilus.
